Organism: Bifidobacterium commune. Proteins placed by automatic annotation (unreviewed entries).

Member: aconitate hydratase (EC 4.2.1.3). Genes: GA0061077_0213 (A0A1C4H0N9)
  citrate = D-threo-isocitrate [RHEA:10336]
Member: 3-isopropylmalate dehydratase (EC 4.2.1.33). Genes: leuC (GA0061077_1283, A0A1C4H6J3)
  (2R,3S)-3-isopropylmalate = (2S)-2-isopropylmalate [RHEA:32287]

Pathway: propanoate degradation (organic acid metabolism) in Bifidobacterium commune.
